A KEGG organism pathway
Organism: Staphylococcus lloydii (Prokaryotes > Bacteria > Bacilli > Staphylococcus)
Genes are placed on KEGG's reference pathway by orthology. The organism may not use every step.

Reactions:
* 1D-myo-Inositol 3-phosphate => myo-Inositol. 1D-myo-Inositol 3-phosphate + H2O <=> myo-Inositol + Orthophosphate (R01187, EC 3.1.3.25). Catalysed by myo-inositol-1(or 4)-monophosphatase: ISP08_03220, ISP08_08475.
* Inositol 1-phosphate => myo-Inositol. Inositol 1-phosphate + H2O <=> myo-Inositol + Orthophosphate (R01185, EC 3.1.3.25). Catalysed by myo-inositol-1(or 4)-monophosphatase: ISP08_03220, ISP08_08475.
* 2-Deoxy-5-keto-D-gluconic acid 6-phosphate => Glycerone phosphate + 3-Oxopropanoate. 2-Deoxy-5-keto-D-gluconic acid 6-phosphate <=> 3-Oxopropanoate + Glycerone phosphate (R05378, EC 4.1.2.29). Catalysed by 6-phospho-5-dehydro-2-deoxy-D-gluconate aldolase: ISP08_12705.
* Glycerone phosphate => D-Glyceraldehyde 3-phosphate. D-Glyceraldehyde 3-phosphate <=> Glycerone phosphate (R01015, EC 5.3.1.1). Catalysed by triosephosphate isomerase (TIM): ISP08_09885.
* myo-Inositol 4-phosphate => myo-Inositol. myo-Inositol 4-phosphate + H2O <=> myo-Inositol + Orthophosphate (R01186, EC 3.1.3.25). Catalysed by myo-inositol-1(or 4)-monophosphatase: ISP08_03220, ISP08_08475.

Name of this pathway: Inositol phosphate metabolism - Staphylococcus lloydii
KEGG pathway sllo00562
Class: Metabolism > Carbohydrate metabolism
